# Saccharomyces cerevisiae YJM1208

Carbohydrate-active enzymes of this genome, by CAZy family (locus or protein name [GenBank protein]).
Taxonomy ID: 1294337
Lineage: cellular organisms; Eukaryota; Opisthokonta; Fungi; Dikarya; Ascomycota; saccharomyceta; Saccharomycotina; Saccharomycetes; Saccharomycetales; Saccharomycetaceae; Saccharomyces; Saccharomyces cerevisiae
Glycoside Hydrolases (GH) in 52 proteins; GlycosylTransferases (GT) in 66 proteins; Carbohydrate Esterases (CE) in 2 proteins; Auxiliary Activitys (AA) in 6 proteins; Carbohydrate-Binding Modules (CBM) in 15 proteins

GH5 (5): H785_YJM1208B00163 [AJP97352.1]; H785_YJM1208I00182 [AJR44151.1]; H785_YJM1208O00361 (Spr1) [AJT90252.1]; H785_YJM1208L05129 (Exg1) [AJV49063.1]; H785_YJM1208D00492 (Exg2) [AJU85322.1]
GH13 (3): H785_YJM1208G00535 (Mal12) [AJR95663.1]; H785_YJM1208G00532 (Ima1) [AJR95662.1]; H785_YJM1208O00011 (Ima2) [AJT89934.1]
GH13+GH133 (1): H785_YJM1208P00446 (Gdb1) [AJW13200.1]
GH15 (1): H785_YJM1208I00076 (Sga1) [AJR44056.1]
GH16 (3): H785_YJM1208G00435 (Crh1) [AJR95571.1]; H785_YJM1208G00383 (Skn1) [AJR95529.1]; H785_YJM1208P00419 (Kre6) [AJW13175.1]
GH17 (4): H785_YJM1208G00524 (Scw4) [AJR95654.1]; H785_YJM1208G00527 (Bgl2) [AJR95657.1]; H785_YJM1208G00233 (Scw11) [AJR95404.1]; H785_YJM1208M00464 (Scw10) [AJS79210.1]
GH18 (1): H785_YJM1208D00586 (Cts2) [AJU85406.1]
GH18+CBM19 (1): H785_YJM1208L05116 (Cts1) [AJV49050.1]
GH28 (1): H785_YJM1208J00362 (Pgu1) [AJR66759.1]
GH31 (1): H785_YJM1208B00335 (Rot2) [AJP97519.1]
GH37 (2): H785_YJM1208B00108 (Nth2) [AJP97302.1]; H785_YJM1208D00238 (Nth1) [AJU85087.1]
GH38 (1): H785_YJM1208G00107 (Ams1) [AJR95292.1]
GH47 (3): H785_YJM1208J00341 (Mns1) [AJR66738.1]; H785_YJM1208H00271 (Mnl1) [AJV28685.1]; H785_YJM1208L00120 (Mnl2) [AJV48861.1]
GH63 (1): H785_YJM1208G00234 (Cwh41) [AJR95405.1]
GH65 (1): H785_YJM1208P00299 (Ath1) [AJW13074.1]
GH72 (3): H785_YJM1208M00367 (Gas3) [AJS79118.1]; H785_YJM1208O00139 (Gas5) [AJT90051.1]; H785_YJM1208O00035 (Gas4) [AJT89956.1]
GH72+CBM43 (2): H785_YJM1208M00466 (Gas1) [AJS79212.1]; H785_YJM1208L05174 (Gas2) [AJV49099.1]
GH76 (2): H785_YJM1208K00176 (Dcw1) [AJS41841.1]; H785_YJM1208M00391 (Dfg5) [AJS79142.1]
GH81 (2): H785_YJM1208N00399 (Dse4) [AJT16449.1]; H785_YJM1208L00200 (Acf2) [AJV48935.1]
GH132 (5): H785_YJM1208I00050 (Sim1) [AJR44033.1]; H785_YJM1208J00096 (Nca3) [AJR66522.1]; H785_YJM1208K00266 (Uth1) [AJS41923.1]; H785_YJM1208M00399 [AJS79149.1]; H785_YJM1208N00259 (Sun4) [AJT16329.1]
GHnc (5): H785_YJM1208B00186 (Ecm33) [AJP97374.1]; H785_YJM1208C00024 (Sps22) [AJQ39318.1]; H785_YJM1208M00347 [AJS79099.1]; H785_YJM1208D00731 (Sps2) [AJU85545.1]; H785_YJM1208D00292 (Pst1) [AJU85136.1]
GT1 (3): H785_YJM1208B00179 (Alg14) [AJP97367.1]; H785_YJM1208G00214 (Alg13) [AJR95389.1]; H785_YJM1208L05025 (Atg26) [AJV48965.1]
GT2 (5): H785_YJM1208B00129 (Chs3) [AJP97322.1]; H785_YJM1208B00144 (Chs2) [AJP97335.1]; H785_YJM1208N00136 (Chs1) [AJT16213.1]; H785_YJM1208P00445 (Dpm1) [AJW13199.1]; H785_YJM1208P00049 (Alg5) [AJW12838.1]
GT3 (2): H785_YJM1208F00081 (Gsy1) [AJU39330.1]; H785_YJM1208L05089 (Gsy2) [AJV49024.1]
GT4 (3): H785_YJM1208G00195 (Alg2) [AJR95372.1]; H785_YJM1208N00277 (Alg11) [AJT16344.1]; H785_YJM1208P00101 (Spt14) [AJW12888.1]
GT8 (2): H785_YJM1208J00075 (Glg2) [AJR66501.1]; H785_YJM1208O00489 (Gnt1) [AJT90369.1]
GT15 (9): H785_YJM1208B00305 (Ktr4) [AJP97491.1]; H785_YJM1208B00313 (Ktr3) [AJP97499.1]; H785_YJM1208I00091 (Ktr7) [AJR44069.1]; H785_YJM1208J00073 (Yur1) [AJR66499.1]; H785_YJM1208K00284 (Ktr2) [AJS41940.1]; H785_YJM1208N00300 (Ktr5) [AJT16363.1]; H785_YJM1208O00272 (Ktr1) [AJT90169.1]; H785_YJM1208D00694 (Kre2) [AJU85510.1]; H785_YJM1208P00222 (Ktr6) [AJW13002.1]
GT20 (4): H785_YJM1208B00233 (Tps1) [AJP97419.1]; H785_YJM1208M00417 (Tps3) [AJS79165.1]; H785_YJM1208M00034 (Tsl1) [AJS78817.1]; H785_YJM1208D00313 (Tps2) [AJU85155.1]
GT22 (4): H785_YJM1208G00119 (Gpi10) [AJR95304.1]; H785_YJM1208N00113 (Alg9) [AJT16190.1]; H785_YJM1208N00359 (Alg12) [AJT16416.1]; H785_YJM1208O00319 (Smp3) [AJT90213.1]
GT24 (1): H785_YJM1208O00502 (Kre5) [AJT90382.1]
GT32 (4): H785_YJM1208B00267 (Csh1) [AJP97453.1]; H785_YJM1208J00287 (Hoc1) [AJR66687.1]; H785_YJM1208G00223 (Och1) [AJR95395.1]; H785_YJM1208P00218 (Sur1) [AJW12999.1]
GT33 (1): H785_YJM1208B00219 (Alg1) [AJP97405.1]
GT34 (2): H785_YJM1208J00032 (Mnn11) [AJR66461.1]; H785_YJM1208D00476 (Mnn10) [AJU85306.1]
GT35 (1): H785_YJM1208P00422 (Gph1) [AJW13177.1]
GT39 (6): H785_YJM1208A00041 (Pmt2) [AJO95136.1]; H785_YJM1208J00354 (Pmt4) [AJR66751.1]; H785_YJM1208G00445 (Pmt6) [AJR95580.1]; H785_YJM1208O00490 (Pmt3) [AJT90370.1]; H785_YJM1208D00148 (Pmt5) [AJU85005.1]; H785_YJM1208D00147 (Pmt1) [AJU85004.1]
GT48 (3): H785_YJM1208G00293 (Gsc2) [AJR95460.1]; H785_YJM1208M00465 (Fks3) [AJS79211.1]; H785_YJM1208L05173 (Fks1) [AJV49098.1]
GT50 (1): H785_YJM1208J00232 (Gpi14) [AJR66638.1]
GT57 (2): H785_YJM1208O00173 (Alg6) [AJT90080.1]; H785_YJM1208O00240 (Alg8) [AJT90139.1]
GT58 (1): H785_YJM1208B00026 (Alg3) [AJP97225.1]
GT59 (1): H785_YJM1208G00475 (Die2) [AJR95607.1]
GT62 (3): H785_YJM1208M00017 (Van1) [AJS78802.1]; H785_YJM1208E00040 (Anp1) [AJU43975.1]; H785_YJM1208P00225 (Mnn9) [AJW13005.1]
GT66 (1): H785_YJM1208G00238 (Stt3) [AJR95409.1]
GT71 (6): H785_YJM1208B00121 (Mnn2) [AJP97314.1]; H785_YJM1208I00159 (Mnt3) [AJR44130.1]; H785_YJM1208J00029 (Mnn5) [AJR66458.1]; H785_YJM1208G00007 (Mnt2) [AJR95201.1]; H785_YJM1208N00392 (Mnt4) [AJT16445.1]; H785_YJM1208E00080 (Mnn1) [AJU44008.1]
GT76 (1): H785_YJM1208B00111 (Gpi18) [AJP97305.1]
CE4 (2): H785_YJM1208L05137 (Cda1) [AJV49069.1]; H785_YJM1208L05139 (Cda2) [AJV49071.1]
AA1 (3): H785_YJM1208M00201 (Fet3) [AJS78963.1]; H785_YJM1208F00019 (Fet5) [AJU39276.1]; H785_YJM1208D00716 (Gmc1) [AJU85531.1]
AA6 (3): H785_YJM1208B00158 (Rfs1) [AJP97348.1]; H785_YJM1208C00069 (Ycp4) [AJQ39359.1]; H785_YJM1208D00267 (Pst2) [AJU85114.1]
CBM18+GH16 (2): H785_YJM1208E00036 (Utr2) [AJU43971.1]; H785_YJM1208L05047 (Crr1) [AJV48987.1]
CBM21 (4): H785_YJM1208I00128 (Pig2) [AJR44102.1]; H785_YJM1208E00144 (Gip2) [AJU44067.1]; H785_YJM1208O00348 (Gac1) [AJT90240.1]; H785_YJM1208L05105 (Pig1) [AJV49039.1]
CBM48 (5): H785_YJM1208G00054 (Sip2) [AJR95246.1]; H785_YJM1208N00153 (Mdg1) [AJT16229.1]; H785_YJM1208E00112 (Gal83) [AJU44037.1]; H785_YJM1208H00211 (Crp1) [AJV28629.1]; H785_YJM1208P00090 (Uip4) [AJW12878.1]
CBM48+GH13 (1): H785_YJM1208E00069 (Glc3) [AJU43999.1]